Chlorella Ohadii GEM (fayazsoleymani/c_ohadii_GEM), a genome-scale metabolic model of Chlorella ohadii: subsystems with one or two reactions (part 8 of 8)
The model file names no subsystems; reactions are grouped by the subsystem or pathway that their identifiers have in BiGG, VMH, KEGG or MetaCyc, so a group may be only a fragment of its pathway.

1. methylthioribose-1-phosphate isomerase;5-methylthioribose-1-phosphate isomerase, EC 5.3.1.23
   S-methyl-5-thio-alpha-D-ribose 1-phosphate => 5-(methylsulfanyl)-ribulose 1-phosphate  (cytoplasm)
Subsystem: S-methyl-5-thio-alpha-D-ribose 1-phosphate degradation II

1. neoxanthin synthase, EC 5.3.99.9
   violaxanthin => trans-neoxanthin  (cytoplasm)
2. neoxanthin isomerase
   trans-neoxanthin => 9'-cis-neoxanthin  (cytoplasm)
Subsystem: neoxanthin biosynthesis

1. long chain fatty acyl-CoA synthetase
   coenzyme A + ATP + stearate => diphosphate + AMP + stearoyl-CoA  (endoplasmicReticulum)
   Genes: KAI7842012.1
2. long chain fatty acyl-CoA synthetase
   coenzyme A + ATP + oleate => oleoyl-CoA + diphosphate + AMP  (endoplasmicReticulum)
   Genes: KAI7842012.1
Subsystem: fatty acid synthesis

1. glycerol 3-phosphate acyltransferase
   sn-glycerol 3-phosphate + Oleoyl-ACPs => pmet_GPAT  (chloroplast)
   Genes: KAI7843474.1
2. glycerol 3-phosphate acyltransferase
   Stearoyl-ACPs + sn-glycerol 3-phosphate => [GP1005] LPA(18:0/0:0), prokaryotic + Acyl-carrier protein  (chloroplast)
   Genes: KAI7843474.1
Subsystem: lysophosphatidic acid synthesis, chloroplast

1. CDP-diacylglycerol synthase
   [GP1001] PA(18:1(9Z)/16:0), prokaryotic [chloroplast] + H+ [chloroplast] + CTP [chloroplast] + 5.14027e-05 prot_KAI7845853.1 [0] => [GP1301] CDP-DG(18:1(9Z)/16:0), prokaryotic [chloroplast] + diphosphate [chloroplast]
   Genes: KAI7843445.1
Subsystem: CDP-diacylglycerol synthesis, chloroplast

1. phosphatidylglycerol-phosphate synthase
   [GP1301] CDP-DG(18:1(9Z)/16:0), prokaryotic + sn-glycerol 3-phosphate => [GP0501] PGP(18:1(9Z)/16:0), prokaryotic + H+ + CMP  (chloroplast)
   Genes: KAI7835424.1
Subsystem: phosphatidylglycerophosphate synthesis, chloroplast

1. CDP-diacylglycerol synthase
   [GP1001] PA(18:1(9Z)/16:0), prokaryotic [chloroplast] + H+ [chloroplast] + CTP [chloroplast] + 2.33674e-05 prot_KAI7845853.1 [0] => [GP1301] CDP-DG(18:1(9Z)/16:0), prokaryotic [chloroplast] + diphosphate [chloroplast]
   Genes: KAI7843445.1
Subsystem: CDP-diacylglycerol synthesis, endoplasmic reticulum

1. phosphatidylinositol synthase
   [GP1301] CDP-DG(18:1(9Z)/16:0), prokaryotic + myo-inositol => [GP0601] PI(18:1(9Z)/16:0) + H+ + CMP  (chloroplast)
   Genes: KAI7835388.1
Subsystem: phosphatidylinositol synthesis, endoplasmic reticulum

1. ethanolaminephosphotransferase
   [GL0201] DG(18:0/18:1(9Z)) + CDP-ethanolamine => [GP0201] PE(18:0/18:1(9Z)) + H+ + CMP  (endoplasmicReticulum)
2. ethanolaminephosphotransferase
   [GL0201] DG(18:1(9Z)/18:1(9Z)) + CDP-ethanolamine => [GP0201] PE(18:1(9Z)/18:1(9Z)) + H+ + CMP  (endoplasmicReticulum)
Subsystem: phosphatidylethanolamine synthesis, endoplasmic reticulum

1. lactose beta-galactosidase;lactase;lactose galactohydrolase_extracellular, EC 3.2.1.108
   H2O + CPD-15972 => beta-D-galactopyranose + Glucopyranose  (extracellular)
   Genes: KAI7835592.1 or KAI7835594.1 or KAI7835595.1
Subsystem: lactose degradation III

1. S-adenosyl-L-methionine:arsenite As-methyltransferase_lysosomeVacuole, EC 2.1.1.137
   arsenic triglutathione + 2 Red-Thioredoxin + 2 S-adenosyl-L-methionine + H2O => 2 S-adenosyl-L-homocysteine + dimethylarsonite + 3 glutathione + 2 Ox-Thioredoxin  (lysosomeVacuole)
   Genes: KAI7839437.1 or KAI7840913.1
Subsystem: arsenate detoxification I (mammalian)

1. tRNA-guanosine34 queuine transglycosylase_mitochondrion, EC 2.4.2.64
   Guanine34-in-tRNAs + queuine => tRNAs-with-queuine + guanine  (mitochondrion)
   Genes: KAI7838261.1 or KAI7843895.1 or KAI7845903.1
Subsystem: queuosine biosynthesis II (queuine salvage)

1. spermine oxidase_cytoplasm, EC 1.5.3.17, 1.5.3.16
   oxygen + H2O + spermine => hydrogen peroxide + 3-aminopropanal + spermidine  (cytoplasm)
   Genes: KAI7839245.1 or KAI7844576.1 or KAI7845407.1
Subsystem: beta-alanine biosynthesis IV

1. spermine oxidase_cytoplasm, EC 1.5.3.17, 1.5.3.16
   oxygen + H2O + spermine => hydrogen peroxide + 3-aminopropanal + spermidine  (cytoplasm)
   Genes: KAI7839245.1 or KAI7844576.1 or KAI7845407.1
2. spermidine oxidase_cytoplasm, EC 1.5.3.17
   oxygen + H2O + spermidine => hydrogen peroxide + putrescine + 3-aminopropanal  (cytoplasm)
   Genes: KAI7839245.1 or KAI7844576.1 or KAI7845407.1
Subsystem: spermine and spermidine degradation III

1. acetolactate synthase;(S)-2-acetolactate synthase;pyruvate:pyruvate acetaldehydetransferase (decarboxylating);alpha-acetolactate synthase_cytoplasm, EC 2.2.1.6
   H+ [cytoplasm] + 2 pyruvate [cytoplasm] => pmet_ACETOLACTSYN-RXN [0]
   Genes: KAI7836323.1 and KAI7837666.1 and KAI7837667.1 and KAI7844557.1
Subsystem: pyruvate fermentation to (S)-acetoin

1. acetolactate synthase;(S)-2-acetolactate synthase;pyruvate:pyruvate acetaldehydetransferase (decarboxylating);alpha-acetolactate synthase_cytoplasm, EC 2.2.1.6
   H+ [cytoplasm] + 2 pyruvate [cytoplasm] => pmet_ACETOLACTSYN-RXN [0]
   Genes: KAI7836323.1 and KAI7837666.1 and KAI7837667.1 and KAI7844557.1
Subsystem: pyruvate fermentation to (R)-acetoin I

1. long-chain-fatty-acidmdash[acyl-carrier-protein] ligase_mitochondrion, EC 6.2.1.20
   ATP + Acyl-carrier protein + Long-Chain-Fatty-Acids => AMP + diphosphate + Long-Chain-Acyl-ACPs  (mitochondrion)
   Genes: KAI7835839.1 or KAI7845921.1
Subsystem: alkane biosynthesis I

1. alpha-1,3-mannosyl-glycoprotein 2-beta-N-acetylglucosaminyltransferase_mitochondrion, EC 2.4.1.101
   Mannosyl5-N-Glycans + UDP-N-acetyl-alpha-D-glucosamine => H+ + UDP + Mannosyl5-N-acetyl-glucosamine2-R  (mitochondrion)
   Genes: KAI7838891.1 or KAI7840199.1
Subsystem: complex N-linked glycan biosynthesis (vertebrates)

1. 4-coumarate coenzyme A ligase;4-coumarate:CoA ligase;4-coumarate-CoA ligase;4-coumaroyl-CoA synthetase;4-coumarate--CoA ligase_peroxisome, EC 6.2.1.12
   ATP + coenzyme A + 4-coumarate => AMP + diphosphate + (E)-4-coumaroyl-CoA  (peroxisome)
   Genes: KAI7846029.1 or KAI7840018.1 or KAI7843602.1 or KAI7843215.1
Subsystem: rosmarinic acid biosynthesis I

1. 4-coumarate coenzyme A ligase;4-coumarate:CoA ligase;4-coumarate-CoA ligase;4-coumaroyl-CoA synthetase;4-coumarate--CoA ligase_peroxisome, EC 6.2.1.12
   ATP + coenzyme A + 4-coumarate => AMP + diphosphate + (E)-4-coumaroyl-CoA  (peroxisome)
   Genes: KAI7846029.1 or KAI7840018.1 or KAI7843602.1 or KAI7843215.1
Subsystem: 4-coumarate degradation (aerobic)

1. 4-coumarate coenzyme A ligase;4-coumarate:CoA ligase;4-coumarate-CoA ligase;4-coumaroyl-CoA synthetase;4-coumarate--CoA ligase_peroxisome, EC 6.2.1.12
   ATP + coenzyme A + 4-coumarate => AMP + diphosphate + (E)-4-coumaroyl-CoA  (peroxisome)
   Genes: KAI7846029.1 or KAI7840018.1 or KAI7843602.1 or KAI7843215.1
Subsystem: flavonoid di-C-glucosylation

1. 4-coumarate coenzyme A ligase;4-coumarate:CoA ligase;4-coumarate-CoA ligase;4-coumaroyl-CoA synthetase;4-coumarate--CoA ligase_peroxisome, EC 6.2.1.12
   ATP + coenzyme A + 4-coumarate => AMP + diphosphate + (E)-4-coumaroyl-CoA  (peroxisome)
   Genes: KAI7846029.1 or KAI7840018.1 or KAI7843602.1 or KAI7843215.1
Subsystem: flavonoid biosynthesis

1. 4-coumarate coenzyme A ligase;4-coumarate:CoA ligase;4-coumarate-CoA ligase;4-coumaroyl-CoA synthetase;4-coumarate--CoA ligase_peroxisome, EC 6.2.1.12
   ATP + coenzyme A + 4-coumarate => AMP + diphosphate + (E)-4-coumaroyl-CoA  (peroxisome)
   Genes: KAI7846029.1 or KAI7840018.1 or KAI7843602.1 or KAI7843215.1
Subsystem: naringenin biosynthesis (engineered)

1. 4-coumarate coenzyme A ligase;4-coumarate:CoA ligase;4-coumarate-CoA ligase;4-coumaroyl-CoA synthetase;4-coumarate--CoA ligase_peroxisome, EC 6.2.1.12
   ATP + coenzyme A + 4-coumarate => AMP + diphosphate + (E)-4-coumaroyl-CoA  (peroxisome)
   Genes: KAI7846029.1 or KAI7840018.1 or KAI7843602.1 or KAI7843215.1
Subsystem: 4-coumarate degradation (anaerobic)

1. 4-coumarate coenzyme A ligase;4-coumarate:CoA ligase;4-coumarate-CoA ligase;4-coumaroyl-CoA synthetase;4-coumarate--CoA ligase_peroxisome, EC 6.2.1.12
   ATP + coenzyme A + 4-coumarate => AMP + diphosphate + (E)-4-coumaroyl-CoA  (peroxisome)
   Genes: KAI7846029.1 or KAI7840018.1 or KAI7843602.1 or KAI7843215.1
Subsystem: umbelliferone biosynthesis

1. 4-coumarate coenzyme A ligase;4-coumarate:CoA ligase;4-coumarate-CoA ligase;4-coumaroyl-CoA synthetase;4-coumarate--CoA ligase_peroxisome, EC 6.2.1.12
   ATP + coenzyme A + 4-coumarate => AMP + diphosphate + (E)-4-coumaroyl-CoA  (peroxisome)
   Genes: KAI7846029.1 or KAI7840018.1 or KAI7843602.1 or KAI7843215.1
Subsystem: 4-hydroxybenzoate biosynthesis III (plants)

1. 4-coumarate coenzyme A ligase;4-coumarate:CoA ligase;4-coumarate-CoA ligase;4-coumaroyl-CoA synthetase;4-coumarate--CoA ligase_peroxisome, EC 6.2.1.12
   ATP + coenzyme A + 4-coumarate => AMP + diphosphate + (E)-4-coumaroyl-CoA  (peroxisome)
   Genes: KAI7846029.1 or KAI7840018.1 or KAI7843602.1 or KAI7843215.1
Subsystem: phaselate biosynthesis

1. trans-caffeate--CoA ligase;trans-caffeate coenzyme A ligase;trans-caffeate:CoA ligase;caffeate-CoA ligase;caffeoyl-CoA synthetase_lysosomeVacuole, EC 6.2.1.12
   ATP + coenzyme A + trans-caffeate => AMP + diphosphate + (E)-caffeoyl-CoA  (lysosomeVacuole)
   Genes: KAI7846029.1 or KAI7840018.1 or KAI7843602.1 or KAI7843215.1
Subsystem: trans-caffeate degradation (aerobic)

1. trans-caffeate--CoA ligase;trans-caffeate coenzyme A ligase;trans-caffeate:CoA ligase;caffeate-CoA ligase;caffeoyl-CoA synthetase_lysosomeVacuole, EC 6.2.1.12
   ATP + coenzyme A + trans-caffeate => AMP + diphosphate + (E)-caffeoyl-CoA  (lysosomeVacuole)
   Genes: KAI7846029.1 or KAI7840018.1 or KAI7843602.1 or KAI7843215.1
Subsystem: caffeoylglucarate biosynthesis

1. stearoyl-CoA Delta9-desaturase;stearoyl-CoA 9-desaturase_endoplasmicReticulum, EC 1.14.19.1
   2 FERROCYTOCHROME-B5 [endoplasmicReticulum] + 2 H+ [endoplasmicReticulum] + oxygen [endoplasmicReticulum] + stearoyl-CoA [endoplasmicReticulum] => pmet_1.14.19.1-RXN [0]
   Genes: KAI7845853.1 or KAI7836294.1
Subsystem: oleate biosynthesis II (animals and fungi)

1. cinnamate:CoA ligase;trans-cinnamate:CoA ligase_lysosomeVacuole
   ATP + coenzyme A + cinnamate => AMP + diphosphate + cinnamoyl-CoA  (lysosomeVacuole)
   Genes: KAI7846029.1 or KAI7840018.1 or KAI7843602.1 or KAI7843215.1
Subsystem: cinnamoyl-CoA biosynthesis

1. deoxyribokinase_mitochondrion, EC 2.7.1.229
   ATP + 2-DEOXYRIBOSE => ADP + H+ + DEOXY-RIBOSE-5P  (mitochondrion)
   Genes: KAI7836988.1 or KAI7841580.1
2. acylating aldehyde dehydrogenase;acetaldehyde dehydrogenase;acetaldehyde dehydrogenase (acetylating);acetaldehyde dehydrogenase (acylating), EC 1.2.1.10
   coenzyme A [cytoplasm] + NAD+ [cytoplasm] + ACETALD [cytoplasm] + 6.35255e-06 prot_KAI7840714.1 [0] => acetyl-CoA [cytoplasm] + NADH [cytoplasm] + H+ [cytoplasm]
   Genes: KAI7843832.1 Closed in the default model.
Subsystem: 2-deoxy-D-ribose degradation I

1. cystathionine gamma-synthase;O-succinylhomoserine(thiol)-lyase;cystathionine gamma-lyase_chloroplast, EC 2.5.1.48
   L-cysteine [chloroplast] + O-succinyl-L-homoserine [chloroplast] => pmet_O-SUCCHOMOSERLYASE-RXN [0]
   Genes: KAI7839042.1 or KAI7840160.1 or KAI7841107.1
Subsystem: L-cysteine biosynthesis VI (from L-methionine)

1. gamma-trimethylaminobutyraldehyde dehydrogenase;4-trimethylaminobutyraldehyde dehydrogenase_mitochondrion, EC 1.2.1.47
   H2O [mitochondrion] + NAD+ [mitochondrion] + 4-trimethylammoniobutanal [mitochondrion] => pmet_1.2.1.47-RXN [0]
   Genes: KAI7838277.1 or KAI7843054.1 or KAI7843680.1 or KAI7845087.1
Subsystem: L-carnitine biosynthesis

1. coniferaldehyde:NAD(P)+ oxidoreductase_mitochondrion, EC 1.2.1.68
   H2O [mitochondrion] + NAD-P-OR-NOP [mitochondrion] + coniferaldehyde [mitochondrion] => pmet_RXN-1241 [0]
   Genes: KAI7838277.1 or KAI7843054.1 or KAI7845087.1
2. sinapaldehyde:NAD(P)+ oxidoreductase
   NADP+ [cytoplasm] + sinapaldehyde [cytoplasm] + H2O [cytoplasm] => pmet_RXN-8014 [0]
   Genes: KAI7838277.1 or KAI7843054.1 or KAI7845087.1 Closed in the default model.
Subsystem: ferulate and sinapate biosynthesis

1. L-isoleucine:2-oxoglutarate aminotransferase;branched-chain-amino-acid aminotransferase;isoleucine transaminase, EC 2.6.1.42
   (S)-3-methyl-2-oxopentanoate + L-glutamate => 2-oxoglutarate + L-isoleucine  (cytoplasm)
   Genes: KAI7843526.1 or KAI7837354.1
Subsystem: L-isoleucine biosynthesis V

1. L-isoleucine:2-oxoglutarate aminotransferase;branched-chain-amino-acid aminotransferase;isoleucine transaminase, EC 2.6.1.42
   (S)-3-methyl-2-oxopentanoate + L-glutamate => 2-oxoglutarate + L-isoleucine  (cytoplasm)
   Genes: KAI7843526.1 or KAI7837354.1
Subsystem: L-isoleucine degradation I

1. L-isoleucine:2-oxoglutarate aminotransferase;branched-chain-amino-acid aminotransferase;isoleucine transaminase, EC 2.6.1.42
   (S)-3-methyl-2-oxopentanoate + L-glutamate => 2-oxoglutarate + L-isoleucine  (cytoplasm)
   Genes: KAI7843526.1 or KAI7837354.1
Subsystem: L-isoleucine degradation II

1. ornithine aminotransferase;ornithine delta-transaminase;ornithine delta-aminotransferase;ornithine-delta-aminotransferase, EC 2.6.1.13
   L-glutamate-5-semialdehyde + L-glutamate => 2-oxoglutarate + L-ornithine  (cytoplasm)
   Genes: KAI7836476.1
2. pyrroline-5-carboxylate reductase;PCA reductase, EC 1.5.1.2
   (S)-1-pyrroline-5-carboxylate + NADH-P-OR-NOP + 2 H+ => NAD-P-OR-NOP + L-proline  (cytoplasm)
   Genes: KAI7838954.1 and KAI7843958.1 Closed in the default model.
Subsystem: L-proline biosynthesis III (from L-ornithine)

1. ornithine aminotransferase;ornithine delta-transaminase;ornithine delta-aminotransferase;ornithine-delta-aminotransferase, EC 2.6.1.13
   L-glutamate-5-semialdehyde + L-glutamate => 2-oxoglutarate + L-ornithine  (cytoplasm)
   Genes: KAI7836476.1
2. pyrroline-5-carboxylate reductase;PCA reductase, EC 1.5.1.2
   (S)-1-pyrroline-5-carboxylate + NADH-P-OR-NOP + 2 H+ => NAD-P-OR-NOP + L-proline  (cytoplasm)
   Genes: KAI7838954.1 and KAI7843958.1 Closed in the default model.
Subsystem: L-ornithine degradation II (Stickland reaction)

1. ornithine aminotransferase;ornithine delta-transaminase;ornithine delta-aminotransferase;ornithine-delta-aminotransferase, EC 2.6.1.13
   L-glutamate-5-semialdehyde + L-glutamate => 2-oxoglutarate + L-ornithine  (cytoplasm)
   Genes: KAI7836476.1
2. pyrroline-5-carboxylate reductase;PCA reductase, EC 1.5.1.2
   (S)-1-pyrroline-5-carboxylate + NADH-P-OR-NOP + 2 H+ => NAD-P-OR-NOP + L-proline  (cytoplasm)
   Genes: KAI7838954.1 and KAI7843958.1 Closed in the default model.
Subsystem: L-arginine degradation VI (arginase 2 pathway)

1. methenyltetrahydrofolate cyclohydrolase;methenyl tetrahydrofolate cyclohydrolase;5,10-methenyl-tetrahydropteroyl-[gamma-Glu] 5-hydrolase (decyclizing);5,10-methenyltetrahydrofolate 5-hydrolase (decyclizing)
   H+ + FORMYL-THF-GLU-N => 5-10-METHENYL-THF-GLU-N + H2O  (cytoplasm)
   Genes: KAI7838192.1 and KAI7845704.1
2. methenyltetrahydrofolate cyclohydrolase;methenyl tetrahydrofolate cyclohydrolase;5,10-methenyl-tetrahydropteroyl-[gamma-Glu] 5-hydrolase (decyclizing);5,10-methenyltetrahydrofolate 5-hydrolase (decyclizing)_mitochondrion
   FORMYL-THF-GLU-N + H+ => H2O + 5-10-METHENYL-THF-GLU-N  (mitochondrion)
   Genes: KAI7845206.1
Subsystem: L-histidine degradation III

1. phosphoglucomutase;alpha-phosphoglucomutase, EC 5.4.2.2
   D-glucopyranose-6-phosphate => alpha-D-glucopyranose 1-phosphate  (cytoplasm)
   Genes: KAI7841900.1 and KAI7844144.1
Subsystem: glycogen degradation II

1. phosphoglucomutase;alpha-phosphoglucomutase, EC 5.4.2.2
   D-glucopyranose-6-phosphate => alpha-D-glucopyranose 1-phosphate  (cytoplasm)
   Genes: KAI7841900.1 and KAI7844144.1
Subsystem: glycogen biosynthesis III (from alpha-maltose 1-phosphate)

1. phosphoglucomutase;alpha-phosphoglucomutase, EC 5.4.2.2
   D-glucopyranose-6-phosphate => alpha-D-glucopyranose 1-phosphate  (cytoplasm)
   Genes: KAI7841900.1 and KAI7844144.1
Subsystem: streptomycin biosynthesis

1. phosphoglucomutase;alpha-phosphoglucomutase, EC 5.4.2.2
   D-glucopyranose-6-phosphate => alpha-D-glucopyranose 1-phosphate  (cytoplasm)
   Genes: KAI7841900.1 and KAI7844144.1
Subsystem: starch degradation III

1. phosphoglucomutase;alpha-phosphoglucomutase, EC 5.4.2.2
   D-glucopyranose-6-phosphate => alpha-D-glucopyranose 1-phosphate  (cytoplasm)
   Genes: KAI7841900.1 and KAI7844144.1
Subsystem: starch degradation V

1. phosphoglucomutase;alpha-phosphoglucomutase, EC 5.4.2.2
   D-glucopyranose-6-phosphate => alpha-D-glucopyranose 1-phosphate  (cytoplasm)
   Genes: KAI7841900.1 and KAI7844144.1
Subsystem: trehalose degradation V

1. phosphoglucomutase;alpha-phosphoglucomutase, EC 5.4.2.2
   D-glucopyranose-6-phosphate => alpha-D-glucopyranose 1-phosphate  (cytoplasm)
   Genes: KAI7841900.1 and KAI7844144.1
Subsystem: GDP-glucose biosynthesis

1. phosphoglucomutase;alpha-phosphoglucomutase, EC 5.4.2.2
   D-glucopyranose-6-phosphate => alpha-D-glucopyranose 1-phosphate  (cytoplasm)
   Genes: KAI7841900.1 and KAI7844144.1
Subsystem: glycogen degradation I

1. methylmalonyl-CoA mutase, EC 5.4.99.2
   succinyl-CoA => (R)-methylmalonyl-CoA  (mitochondrion)
   Genes: KAI7837599.1
Subsystem: conversion of succinate to propanoate

1. glutamate dehydrogenase (NADP-dependent);glutamate dehydrogenase 1 (NADP-dependent);L-glutamate:NADP+ oxidoreductase (deaminating);glutamate dehydrogenase 2 (NADP-dependent), EC 1.4.1.4
   2-oxoglutarate + ammonium + NADPH + H+ => NADP+ + H2O + L-glutamate  (cytoplasm)
   Genes: KAI7836555.1 or KAI7837766.1 or KAI7840204.1 or KAI7843170.1
Subsystem: L-glutamate biosynthesis III

1. NADH dehydrogenase;NADH-ubiquinone oxidoreductase;proton-translocating NADH-quinone oxidoreductase;NADH:ubiquinone oxidoreductase (H+-transporting), EC 7.1.1.2
   4 H+ + Ubiquinols + NAD+ => Ubiquinones + NADH  (mitochondrion)
   Genes: (KAI7835770.1 and KAI7840320.1 and KAI7842023.1 and KAI7842350.1 and KAI7842375.1 and KAI7843340.1 and KAI7845002.1 and KAI7846468.1) or KAI7835796.1 or KAI7837295.1 or KAI7838730.1 or KAI7838973.1
Subsystem: Fe(II) oxidation

1. NADH dehydrogenase;NADH-ubiquinone oxidoreductase;proton-translocating NADH-quinone oxidoreductase;NADH:ubiquinone oxidoreductase (H+-transporting), EC 7.1.1.2
   4 H+ + Ubiquinols + NAD+ => Ubiquinones + NADH  (mitochondrion)
   Genes: (KAI7835770.1 and KAI7840320.1 and KAI7842023.1 and KAI7842350.1 and KAI7842375.1 and KAI7843340.1 and KAI7845002.1 and KAI7846468.1) or KAI7835796.1 or KAI7837295.1 or KAI7838730.1 or KAI7838973.1
Subsystem: NADH to cytochrome bo oxidase electron transfer I

1. NADH dehydrogenase;NADH-ubiquinone oxidoreductase;proton-translocating NADH-quinone oxidoreductase;NADH:ubiquinone oxidoreductase (H+-transporting), EC 7.1.1.2
   4 H+ + Ubiquinols + NAD+ => Ubiquinones + NADH  (mitochondrion)
   Genes: (KAI7835770.1 and KAI7840320.1 and KAI7842023.1 and KAI7842350.1 and KAI7842375.1 and KAI7843340.1 and KAI7845002.1 and KAI7846468.1) or KAI7835796.1 or KAI7837295.1 or KAI7838730.1 or KAI7838973.1
Subsystem: NADH to cytochrome bd oxidase electron transfer I

1. ATP synthase;ATP hydrolase;H+-translocating V-ATPase, EC 7.1.2.2
   ADP + 4 H+ + phosphate => ATP + H2O  (mitochondrion)
   Genes: KAI7836818.1 and KAI7837600.1 and KAI7838009.1 and KAI7839439.1 and KAI7839457.1 and KAI7839689.1 and KAI7839690.1 and KAI7840564.1 and KAI7841121.1 and KAI7842571.1 and KAI7842587.1 and KAI7843021.1 and KAI7843508.1 and KAI7843748.1
Subsystem: ATP biosynthesis

1. arginine deiminase, EC 3.5.3.6
   ammonium + L-citrulline => L-arginine + H2O  (cytoplasm)
   Genes: KAI7836350.1
Subsystem: L-arginine degradation V (arginine deiminase pathway)

1. phenylalanine transaminase;glutamate:phenylalanine aminotransferase;L-phenylalanine:2-oxoglutarate aminotransferase;L-phenylalanine aminotransferase;L-phenylalanine transaminase;glutamate:phenylpyruvate aminotransferase, EC 2.6.1.1, 2.6.1.57, 2.6.1.27
   L-glutamate + 3-phenyl-2-oxopropanoate => 2-oxoglutarate + L-phenylalanine  (cytoplasm)
   Genes: (KAI7836238.1 and KAI7840509.1 and KAI7843901.1 and KAI7844946.1) or KAI7841624.1 or KAI7842681.1
Subsystem: L-phenylalanine degradation VI (Stickland reaction)

1. phenylalanine transaminase;glutamate:phenylalanine aminotransferase;L-phenylalanine:2-oxoglutarate aminotransferase;L-phenylalanine aminotransferase;L-phenylalanine transaminase;glutamate:phenylpyruvate aminotransferase, EC 2.6.1.1, 2.6.1.57, 2.6.1.27
   L-glutamate + 3-phenyl-2-oxopropanoate => 2-oxoglutarate + L-phenylalanine  (cytoplasm)
   Genes: (KAI7836238.1 and KAI7840509.1 and KAI7843901.1 and KAI7844946.1) or KAI7841624.1 or KAI7842681.1
Subsystem: L-phenylalanine degradation II (anaerobic)

1. phenylalanine transaminase;glutamate:phenylalanine aminotransferase;L-phenylalanine:2-oxoglutarate aminotransferase;L-phenylalanine aminotransferase;L-phenylalanine transaminase;glutamate:phenylpyruvate aminotransferase, EC 2.6.1.1, 2.6.1.57, 2.6.1.27
   L-glutamate + 3-phenyl-2-oxopropanoate => 2-oxoglutarate + L-phenylalanine  (cytoplasm)
   Genes: (KAI7836238.1 and KAI7840509.1 and KAI7843901.1 and KAI7844946.1) or KAI7841624.1 or KAI7842681.1
Subsystem: L-phenylalanine degradation III

1. D-glyceraldehyde-3-phosphate:NADP+ oxidoreductase (phosphorylating)
   3-phospho-D-glyceroyl phosphate + NADPH + H+ => phosphoric acid + NADP+ + D-glyceraldehyde 3-phosphate  (cytoplasm)
   Genes: KAI7839438.1 or KAI7837751.1
Subsystem: Carbon fixation in photosynthetic organisms

1. D-mannose-6-phosphate aldose-ketose-isomerase
   beta-D-Fructose 6-phosphate => D-Mannose 6-phosphate  (cytoplasm)
   Genes: KAI7837538.1
Subsystem: O-Antigen nucleotide sugar biosynthesis

1. aspartate aminotransferase;aspartate transaminase_mitochondrion, EC 2.6.1.1
   L-glutamate + oxaloacetate => 2-oxoglutarate + L-aspartate  (mitochondrion)
   Genes: KAI7843901.1 or KAI7836238.1
Subsystem: L-aspartate degradation I

1. aspartate aminotransferase;aspartate transaminase_mitochondrion, EC 2.6.1.1
   L-glutamate + oxaloacetate => 2-oxoglutarate + L-aspartate  (mitochondrion)
   Genes: KAI7843901.1 or KAI7836238.1
Subsystem: L-aspartate biosynthesis

1. aspartate aminotransferase;aspartate transaminase_mitochondrion, EC 2.6.1.1
   L-glutamate + oxaloacetate => 2-oxoglutarate + L-aspartate  (mitochondrion)
   Genes: KAI7843901.1 or KAI7836238.1
Subsystem: L-glutamate degradation II

1. L-leucine:2-oxoglutarate aminotransferase;leucine aminotransferase;leucine transaminase_mitochondrion, EC 2.6.1.6, 2.6.1.42
   L-glutamate + 4-methyl-2-oxopentanoate => L-leucine + 2-oxoglutarate  (mitochondrion)
   Genes: KAI7843526.1 or KAI7837354.1
Subsystem: L-leucine degradation IV (Stickland reaction)

1. L-leucine:2-oxoglutarate aminotransferase;leucine aminotransferase;leucine transaminase_mitochondrion, EC 2.6.1.6, 2.6.1.42
   L-glutamate + 4-methyl-2-oxopentanoate => L-leucine + 2-oxoglutarate  (mitochondrion)
   Genes: KAI7843526.1 or KAI7837354.1
Subsystem: L-leucine degradation III

1. L-Homoserine:NAD+ oxidoreductase_mitochondrion
   H+ + NADH + L-aspartate 4-semialdehyde => NAD+ + L-homoserine  (mitochondrion)
   Genes: KAI7842466.1 or KAI7836463.1 or KAI7842465.1
Subsystem: Lysine biosynthesis

1. Non-growth associated ATP maintenance
   H2O + ATP => phosphate + H+ + ADP  (cytoplasm)
Subsystem: Biomass and maintenance functions

1. adenosine kinase, EC 2.7.1.20
   adenosine [cytoplasm] + ATP [cytoplasm] + 8.89427e-05 prot_KAI7838863.1 [0] => AMP [cytoplasm] + H+ [cytoplasm] + ADP [cytoplasm]
   Genes: KAI7844663.1 Closed in the default model.
Subsystem: adenine and adenosine salvage VI

1. zeaxanthin epoxidase
   2 H+ [chloroplast] + oxygen [chloroplast] + 2 Reduced-ferredoxins [chloroplast] + zeaxanthin [chloroplast] + 0.00017323 prot_KAI7842681.1 [0] => H2O [chloroplast] + 2 Oxidized-ferredoxins [chloroplast] + Antheraxanthin [chloroplast]
   Genes: KAI7846026.1 Closed in the default model.
2. antheraxanthin epoxidase
   2 H+ [chloroplast] + oxygen [chloroplast] + 2 Reduced-ferredoxins [chloroplast] + Antheraxanthin [chloroplast] + 0.000178464 prot_KAI7839639.1 [0] => H2O [chloroplast] + 2 Oxidized-ferredoxins [chloroplast] + Violaxanthin [chloroplast]
   Genes: KAI7846026.1 Closed in the default model.
Subsystem: violaxanthin, antheraxanthin and zeaxanthin interconversion

1. propionate CoA-transferase;propanoate-CoA transferase, EC 2.8.3.1
   acetyl-CoA [cytoplasm] + Propionate [cytoplasm] + 2.16218e-05 prot_KAI7842955.1 [0] => acetate [cytoplasm] + Propionyl-CoA [cytoplasm]
   Genes: KAI7836601.1 Closed in the default model.
Subsystem: fermentation to 2-methylbutanoate

1. propionate CoA-transferase;propanoate-CoA transferase, EC 2.8.3.1
   acetyl-CoA [cytoplasm] + Propionate [cytoplasm] + 2.16218e-05 prot_KAI7842955.1 [0] => acetate [cytoplasm] + Propionyl-CoA [cytoplasm]
   Genes: KAI7836601.1 Closed in the default model.
Subsystem: pyruvate fermentation to propanoate II (acrylate pathway)

1. chlorophyll synthetase;chlorophyllide-a:phytyl-diphosphate phytyltransferase, EC 2.5.1.62
   phytyl diphosphate [chloroplast] + H+ [chloroplast] + CHLOROPHYLLIDE-A [chloroplast] + 0.000261684 prot_KAI7839446.1 [0] => chlorophyll a [chloroplast] + diphosphate [chloroplast]
   Genes: KAI7843203.1 Closed in the default model.
Subsystem: chlorophyll a biosynthesis III

1. chloroacetaldehyde dehydrogenase
   NAD+ + H2O + 2-Chloroethanal => NADH + 2 H+ + Chloroacetic acid  (cytoplasm)
   Genes: KAI7838277.1 or KAI7843054.1 or KAI7845087.1 Closed in the default model.
2. chloroacetaldehyde dehydrogenase_endoplasmicReticulum
   H2O + NAD+ + 2-Chloroethanal => 2 H+ + NADH + Chloroacetic acid  (endoplasmicReticulum)
   Genes: KAI7843680.1 Closed in the default model.
Subsystem: 1,2-dichloroethane degradation

1. NOR (ambiguous), EC 1.7.1.14
   H2O [mitochondrion] + NADP+ [mitochondrion] + Nitrous oxide [mitochondrion] + 5.62045e-05 prot_KAI7837900.1 [0] => H+ [mitochondrion] + NADPH [mitochondrion] + 2 NO [mitochondrion]
   Genes: KAI7836685.1 Closed in the default model.
2. nitric oxide reductase, EC 1.7.1.14
   H2O [mitochondrion] + NAD-P-OR-NOP [mitochondrion] + Nitrous oxide [mitochondrion] + 5.62045e-05 prot_KAI7838688.1 [0] => H+ [mitochondrion] + NADH-P-OR-NOP [mitochondrion] + 2 NO [mitochondrion]
   Genes: KAI7836685.1 Closed in the default model.
Subsystem: Nitrogen metabolism

1. D-Glycerate:NAD+ 2-oxidoreductase
   NAD+ [cytoplasm] + Glycerate [cytoplasm] + 5.02051e-06 prot_KAI7839602.1 [0] => NADH [cytoplasm] + H+ [cytoplasm] + Hydroxypyruvate [cytoplasm]
   Genes: KAI7845833.1 Closed in the default model.
Subsystem: Glyoxylate and dicarboxylate metabolism

1. D-Glycerate:NAD+ 2-oxidoreductase
   NAD+ [cytoplasm] + Glycerate [cytoplasm] + 5.02051e-06 prot_KAI7839602.1 [0] => NADH [cytoplasm] + H+ [cytoplasm] + Hydroxypyruvate [cytoplasm]
   Genes: KAI7845833.1 Closed in the default model.
Subsystem: Methane metabolism

1. UDP phosphatase_mitochondrion, EC 3.6.1.6
   H2O + UDP => H+ + phosphate + UMP  (mitochondrion)
   Genes: KAI7836039.1 or KAI7844404.1 Closed in the default model.
2. CTP synthetase;CTP synthase, EC 6.3.4.2
   UTP + H2O + ATP + L-glutamine => phosphate + 2 H+ + ADP + L-glutamate + CTP  (cytoplasm)
   Genes: KAI7835726.1 Closed in the default model.
Subsystem: UTP and CTP dephosphorylation I

1. RXN-9549_mitochondrion, EC 3.1.2.14
   H2O + Palmitoyl-ACP => H+ + Acyl-carrier protein + Palmitate  (mitochondrion)
   Genes: (KAI7835373.1 and KAI7839836.1 and KAI7841988.1) or KAI7844434.1 Closed in the default model.
Subsystem: mycobacterial sulfolipid biosynthesis

1. pyruvate dehydrogenase (NADP+), EC 1.2.1.51
   coenzyme A [cytoplasm] + NADP+ [cytoplasm] + pyruvate [cytoplasm] => pmet_PYRUVATE-DEHYDROGENASE-NADP+-RXN [0]
   Genes: KAI7839642.1 or KAI7839639.1 Closed in the default model.
Subsystem: acetyl-CoA biosynthesis II (NADP-dependent pyruvate dehydrogenase)

1. acylating aldehyde dehydrogenase;acetaldehyde dehydrogenase;acetaldehyde dehydrogenase (acetylating);acetaldehyde dehydrogenase (acylating), EC 1.2.1.10
   coenzyme A [cytoplasm] + NAD+ [cytoplasm] + ACETALD [cytoplasm] + 6.35255e-06 prot_KAI7840714.1 [0] => acetyl-CoA [cytoplasm] + NADH [cytoplasm] + H+ [cytoplasm]
   Genes: KAI7843832.1 Closed in the default model.
Subsystem: sulfoacetaldehyde degradation IV

1. acylating aldehyde dehydrogenase;acetaldehyde dehydrogenase;acetaldehyde dehydrogenase (acetylating);acetaldehyde dehydrogenase (acylating), EC 1.2.1.10
   coenzyme A [cytoplasm] + NAD+ [cytoplasm] + ACETALD [cytoplasm] + 6.35255e-06 prot_KAI7840714.1 [0] => acetyl-CoA [cytoplasm] + NADH [cytoplasm] + H+ [cytoplasm]
   Genes: KAI7843832.1 Closed in the default model.
Subsystem: L-threonine degradation IV

1. acylating aldehyde dehydrogenase;acetaldehyde dehydrogenase;acetaldehyde dehydrogenase (acetylating);acetaldehyde dehydrogenase (acylating), EC 1.2.1.10
   coenzyme A [cytoplasm] + NAD+ [cytoplasm] + ACETALD [cytoplasm] + 6.35255e-06 prot_KAI7840714.1 [0] => acetyl-CoA [cytoplasm] + NADH [cytoplasm] + H+ [cytoplasm]
   Genes: KAI7843832.1 Closed in the default model.
Subsystem: ethanolamine utilization

1. acylating aldehyde dehydrogenase;acetaldehyde dehydrogenase;acetaldehyde dehydrogenase (acetylating);acetaldehyde dehydrogenase (acylating), EC 1.2.1.10
   coenzyme A [cytoplasm] + NAD+ [cytoplasm] + ACETALD [cytoplasm] + 6.35255e-06 prot_KAI7840714.1 [0] => acetyl-CoA [cytoplasm] + NADH [cytoplasm] + H+ [cytoplasm]
   Genes: KAI7843832.1 Closed in the default model.
Subsystem: triethylamine degradation

1. acylating aldehyde dehydrogenase;acetaldehyde dehydrogenase;acetaldehyde dehydrogenase (acetylating);acetaldehyde dehydrogenase (acylating), EC 1.2.1.10
   coenzyme A [cytoplasm] + NAD+ [cytoplasm] + ACETALD [cytoplasm] + 6.35255e-06 prot_KAI7840714.1 [0] => acetyl-CoA [cytoplasm] + NADH [cytoplasm] + H+ [cytoplasm]
   Genes: KAI7843832.1 Closed in the default model.
Subsystem: 2-deoxy-alpha-D-ribose 1-phosphate degradation

1. acylating aldehyde dehydrogenase;acetaldehyde dehydrogenase;acetaldehyde dehydrogenase (acetylating);acetaldehyde dehydrogenase (acylating), EC 1.2.1.10
   coenzyme A [cytoplasm] + NAD+ [cytoplasm] + ACETALD [cytoplasm] + 6.35255e-06 prot_KAI7840714.1 [0] => acetyl-CoA [cytoplasm] + NADH [cytoplasm] + H+ [cytoplasm]
   Genes: KAI7843832.1 Closed in the default model.
Subsystem: 2-hydroxypenta-2,4-dienoate degradation

1. acylating aldehyde dehydrogenase;acetaldehyde dehydrogenase;acetaldehyde dehydrogenase (acetylating);acetaldehyde dehydrogenase (acylating), EC 1.2.1.10
   coenzyme A [cytoplasm] + NAD+ [cytoplasm] + ACETALD [cytoplasm] + 6.35255e-06 prot_KAI7840714.1 [0] => acetyl-CoA [cytoplasm] + NADH [cytoplasm] + H+ [cytoplasm]
   Genes: KAI7843832.1 Closed in the default model.
Subsystem: acetylene degradation (anaerobic)

1. acylating aldehyde dehydrogenase;acetaldehyde dehydrogenase;acetaldehyde dehydrogenase (acetylating);acetaldehyde dehydrogenase (acylating), EC 1.2.1.10
   coenzyme A [cytoplasm] + NAD+ [cytoplasm] + ACETALD [cytoplasm] + 6.35255e-06 prot_KAI7840714.1 [0] => acetyl-CoA [cytoplasm] + NADH [cytoplasm] + H+ [cytoplasm]
   Genes: KAI7843832.1 Closed in the default model.
Subsystem: 2-aminoethylphosphonate degradation I

1. acylating aldehyde dehydrogenase;acetaldehyde dehydrogenase;acetaldehyde dehydrogenase (acetylating);acetaldehyde dehydrogenase (acylating), EC 1.2.1.10
   coenzyme A [cytoplasm] + NAD+ [cytoplasm] + ACETALD [cytoplasm] + 6.35255e-06 prot_KAI7840714.1 [0] => acetyl-CoA [cytoplasm] + NADH [cytoplasm] + H+ [cytoplasm]
   Genes: KAI7843832.1 Closed in the default model.
Subsystem: ethanol degradation I

1. serine--pyruvate aminotransferase;serine-pyruvate aminotransferase, EC 2.6.1.51
   L-serine [cytoplasm] + pyruvate [cytoplasm] + 6.22531e-06 prot_KAI7837013.1 [0] => L-alanine [cytoplasm] + Hydroxypyruvate [cytoplasm]
   Genes: KAI7845829.1 Closed in the default model.
2. L-serine:glyoxylate aminotransferase
   glycine [mitochondrion] + Hydroxypyruvate [mitochondrion] + 2.30779e-05 prot_KAI7839602.1 [0] => L-serine [mitochondrion] + glyoxylate [mitochondrion]
   Genes: KAI7845835.1 Closed in the default model.
Subsystem: L-serine biosynthesis II

1. NAD(P)H: plastoquinone dehydrogenase, EC 1.6.5.2
   H+ + NADH-P-OR-NOP + PLASTOQUINONE => NAD-P-OR-NOP + Plastoquinols  (chloroplast)
   Genes: KAI7846469.1 or KAI7841455.1 or KAI7836386.1 or KAI7836387.1 or KAI7837412.1 or KAI7837687.1 or KAI7837688.1 Closed in the default model.
Subsystem: superpathway of photosynthetic hydrogen production

1. ATP:propanoate adenylyltransferase
   ATP + Propionate => diphosphate + Propionyladenylate  (cytoplasm)
   Genes: KAI7837757.1 or KAI7841806.1 or KAI7846128.1 or KAI7836632.1 or KAI7841884.1 Closed in the default model.
2. Propionyladenylate:CoA propionyltransferase
   coenzyme A + Propionyladenylate => AMP + Propionyl-CoA  (cytoplasm)
   Genes: KAI7837757.1 or KAI7841806.1 or KAI7846128.1 or KAI7836632.1 or KAI7841884.1 Closed in the default model.
Subsystem: Propanoate metabolism

1. CTP synthetase;CTP synthase, EC 6.3.4.2
   UTP + H2O + ATP + L-glutamine => phosphate + 2 H+ + ADP + L-glutamate + CTP  (cytoplasm)
   Genes: KAI7835726.1 Closed in the default model.
Subsystem: UTP and CTP dephosphorylation II

1. betaine aldehyde dehydrogenase, EC 1.2.1.8
   NAD+ [cytoplasm] + H2O [cytoplasm] + Betaine aldehyde [cytoplasm] + 1.67485e-05 prot_KAI7844367.1 [0] => NADH [cytoplasm] + 2 H+ [cytoplasm] + BET [cytoplasm]
   Genes: KAI7837126.1 Closed in the default model.
Subsystem: choline degradation IV

1. betaine aldehyde dehydrogenase, EC 1.2.1.8
   NAD+ [cytoplasm] + H2O [cytoplasm] + Betaine aldehyde [cytoplasm] + 1.67485e-05 prot_KAI7844367.1 [0] => NADH [cytoplasm] + 2 H+ [cytoplasm] + BET [cytoplasm]
   Genes: KAI7837126.1 Closed in the default model.
Subsystem: glycine betaine biosynthesis III (plants)

1. betaine aldehyde dehydrogenase, EC 1.2.1.8
   NAD+ [cytoplasm] + H2O [cytoplasm] + Betaine aldehyde [cytoplasm] + 1.67485e-05 prot_KAI7844367.1 [0] => NADH [cytoplasm] + 2 H+ [cytoplasm] + BET [cytoplasm]
   Genes: KAI7837126.1 Closed in the default model.
Subsystem: choline degradation I

1. betaine aldehyde dehydrogenase, EC 1.2.1.8
   NAD+ [cytoplasm] + H2O [cytoplasm] + Betaine aldehyde [cytoplasm] + 1.67485e-05 prot_KAI7844367.1 [0] => NADH [cytoplasm] + 2 H+ [cytoplasm] + BET [cytoplasm]
   Genes: KAI7837126.1 Closed in the default model.
Subsystem: glycine betaine biosynthesis II (Gram-positive bacteria)

1. betaine aldehyde dehydrogenase, EC 1.2.1.8
   NAD+ [cytoplasm] + H2O [cytoplasm] + Betaine aldehyde [cytoplasm] + 1.67485e-05 prot_KAI7844367.1 [0] => NADH [cytoplasm] + 2 H+ [cytoplasm] + BET [cytoplasm]
   Genes: KAI7837126.1 Closed in the default model.
Subsystem: glycine betaine biosynthesis I (Gram-negative bacteria)

1. acetylglutamate synthase;N-acetylglutamate synthase;L-glutamate N-acetyltransferase
   L-glutamate + acetyl-CoA => H+ + coenzyme A + ACETYL-GLU  (mitochondrion)
   Genes: KAI7838805.1 Closed in the default model.
2. acetylglutamate synthase;N-acetylglutamate synthase;L-glutamate N-acetyltransferase_thylakoidPlastid
   L-glutamate + acetyl-CoA => H+ + coenzyme A + N-acetyl-L-glutamate  (thylakoidPlastid)
   Genes: KAI7840233.1 Closed in the default model.
Subsystem: L-ornithine biosynthesis I

1. heme oxygenase, EC 1.14.15.20
   8 H+ [chloroplast] + 3 oxygen [chloroplast] + 6 Reduced-ferredoxins [chloroplast] + Heme [chloroplast] + 0.000105425 prot_KAI7837934.1 [0] => 3 H2O [chloroplast] + 6 Oxidized-ferredoxins [chloroplast] + carbon monoxide [chloroplast] + Biliverdin [chloroplast] + Fe2+ [chloroplast]
   Genes: KAI7836606.1 Closed in the default model.
Subsystem: heme degradation II

1. heme oxygenase, EC 1.14.15.20
   8 H+ [chloroplast] + 3 oxygen [chloroplast] + 6 Reduced-ferredoxins [chloroplast] + Heme [chloroplast] + 0.000105425 prot_KAI7837934.1 [0] => 3 H2O [chloroplast] + 6 Oxidized-ferredoxins [chloroplast] + carbon monoxide [chloroplast] + Biliverdin [chloroplast] + Fe2+ [chloroplast]
   Genes: KAI7836606.1 Closed in the default model.
Subsystem: phycoerythrobilin biosynthesis I

1. heme oxygenase, EC 1.14.15.20
   8 H+ [chloroplast] + 3 oxygen [chloroplast] + 6 Reduced-ferredoxins [chloroplast] + Heme [chloroplast] + 0.000105425 prot_KAI7837934.1 [0] => 3 H2O [chloroplast] + 6 Oxidized-ferredoxins [chloroplast] + carbon monoxide [chloroplast] + Biliverdin [chloroplast] + Fe2+ [chloroplast]
   Genes: KAI7836606.1 Closed in the default model.
Subsystem: phycourobilin biosynthesis

1. heme oxygenase, EC 1.14.15.20
   8 H+ [chloroplast] + 3 oxygen [chloroplast] + 6 Reduced-ferredoxins [chloroplast] + Heme [chloroplast] + 0.000105425 prot_KAI7837934.1 [0] => 3 H2O [chloroplast] + 6 Oxidized-ferredoxins [chloroplast] + carbon monoxide [chloroplast] + Biliverdin [chloroplast] + Fe2+ [chloroplast]
   Genes: KAI7836606.1 Closed in the default model.
Subsystem: phycoerythrobilin biosynthesis II

1. heme oxygenase, EC 1.14.15.20
   8 H+ [chloroplast] + 3 oxygen [chloroplast] + 6 Reduced-ferredoxins [chloroplast] + Heme [chloroplast] + 0.000105425 prot_KAI7837934.1 [0] => 3 H2O [chloroplast] + 6 Oxidized-ferredoxins [chloroplast] + carbon monoxide [chloroplast] + Biliverdin [chloroplast] + Fe2+ [chloroplast]
   Genes: KAI7836606.1 Closed in the default model.
Subsystem: phytochromobilin biosynthesis